Organism: Haloarcula quadrata. Proteins placed by automatic annotation (unreviewed entries).

Sub-pathway: UDP-N-acetyl-alpha-D-glucosamine from N-acetyl-alpha-D-glucosamine 1-phosphate
Step 1 of 1: UDP-N-acetylglucosamine diphosphorylase (EC 2.7.7.23); glucosamine-1-phosphate N-acetyltransferase (EC 2.3.1.157). Genes: BDK61_2099 (A0A495R6D4), BDK61_3515 (A0A495RAP3)
  N-acetyl-alpha-D-glucosamine 1-phosphate + UTP + H(+) = UDP-N-acetyl-alpha-D-glucosamine + diphosphate [RHEA:13509]
  alpha-D-glucosamine 1-phosphate + acetyl-CoA = N-acetyl-alpha-D-glucosamine 1-phosphate + CoA + H(+) [RHEA:13725]

Pathway: UDP-N-acetyl-alpha-D-glucosamine biosynthesis (nucleotide-sugar biosynthesis) in Haloarcula quadrata.
